UDP-alpha-D-xylose biosynthesis in Puniceicoccus vermicola

Class: Nucleotide-sugar biosynthesis. Proteins placed by automatic annotation (unreviewed entries).

Other members. Genes: H5P30_11225 (A0A7X1AYY5)
